# Protein modification > phosphorylation > TKL protein kinase superfamily > LRR-X protein kinase families > protein kinase (LRR-Xb)

Organism: Sequoiadendron giganteum
Source: MapMan bin assignment (PLAZA 5.0)

Genes assigned to this bin (7):
SEGI_04057, SEGI_34655, SEGI_05258, SEGI_23667, SEGI_18035, SEGI_17846, SEGI_06180

Identifier: 18.4.1.10.2
Parent bin: Protein modification > phosphorylation > TKL protein kinase superfamily > LRR-X protein kinase families
